GDP-alpha-D-mannose biosynthesis in Tyrannus savana

Class: Nucleotide-sugar biosynthesis. Proteins placed by automatic annotation (unreviewed entries).

Sub-pathway: alpha-D-mannose 1-phosphate from D-fructose 6-phosphate
Step 1 of 2: mannose-6-phosphate isomerase (EC 5.3.1.8). Genes: Mpi (TYRSAV_R03442, A0A7L0X1H1)
  D-mannose 6-phosphate = D-fructose 6-phosphate [RHEA:12356]
Step 2 of 2: phosphomannomutase (EC 5.4.2.8). Genes: Pmm2 (TYRSAV_R01209, A0A7L0X6D7), Pmm1 (TYRSAV_R11193, A0A7L0XXH4)
  alpha-D-mannose 1-phosphate = D-mannose 6-phosphate [RHEA:11140]
